Pyruvate metabolism - Vitis vinifera (wine grape)
KEGG pathway vvi00620
Organism: Vitis vinifera (wine grape) (Eukaryotes > Plants > Eudicots > Grape family)
Derived from the reference map by orthology, which does not show that the pathway is active here.
Class: Metabolism > Carbohydrate metabolism

## C4-dicarboxylic acid cycle, NADP - malic enzyme type (module M00172, complete in this genome)
1. Phosphoenolpyruvate => Oxaloacetate. Orthophosphate + Oxaloacetate <=> H2O + Phosphoenolpyruvate + CO2 (R00345, EC 4.1.1.31). Catalysed by phosphoenolpyruvate carboxylase: 100233103, 100247335, 100267525.
2. Oxaloacetate <=> (S)-Malate. (S)-Malate + NADP+ <=> Oxaloacetate + NADPH + H+ (R00343, EC 1.1.1.82). Catalysed by malate dehydrogenase (NADP+): 100247974.
3. (S)-Malate <=> Pyruvate + CO2. (S)-Malate + NADP+ <=> Pyruvate + CO2 + NADPH + H+ (R00216, EC 1.1.1.40). Catalysed by malate dehydrogenase (oxaloacetate-decarboxylating)(NADP+): VVME2 (100233075), NADP-ME (100233140), 100249166.
4. Pyruvate <=> Phosphoenolpyruvate. ATP + Pyruvate + Orthophosphate <=> AMP + Phosphoenolpyruvate + Diphosphate (R00206, EC 2.7.9.1). Catalysed by pyruvate, orthophosphate dikinase: 100247690.

## Pyruvate oxidation, pyruvate => acetyl-CoA (module M00307, complete in this genome)
1. Pyruvate + Thiamin diphosphate => 2-(alpha-Hydroxyethyl)thiamine diphosphate. Pyruvate + Thiamin diphosphate <=> 2-(alpha-Hydroxyethyl)thiamine diphosphate + CO2 (R00014, EC 1.2.4.1). Catalysed by pyruvate dehydrogenase E1 component subunit alpha: 100243322, 100263880, 100264423; pyruvate dehydrogenase E1 component subunit beta: 100247469, 100250049, 100259931, 100264409.
2. 2-(alpha-Hydroxyethyl)thiamine diphosphate + Enzyme N6-(lipoyl)lysine <=> [Dihydrolipoyllysine-residue acetyltransferase] S-acetyldihydrolipoyllysine + Thiamin diphosphate (R03270, EC 1.2.4.1). Catalysed by pyruvate dehydrogenase E1 component subunit alpha: 100243322, 100263880, 100264423; pyruvate dehydrogenase E1 component subunit beta: 100247469, 100250049, 100259931, 100264409.
3. [Dihydrolipoyllysine-residue acetyltransferase] S-acetyldihydrolipoyllysine <=> Acetyl-CoA + Enzyme N6-(dihydrolipoyl)lysine. Acetyl-CoA + Enzyme N6-(dihydrolipoyl)lysine <=> CoA + [Dihydrolipoyllysine-residue acetyltransferase] S-acetyldihydrolipoyllysine (R02569, EC 2.3.1.12). Catalysed by pyruvate dehydrogenase E2 component (dihydrolipoyllysine-residue acetyltransferase): 100243846, 100245266, 100249200, 100251405, 100261197.
- Alternative to steps 1-3: Pyruvate => Acetyl-CoA. Pyruvate + CoA + NAD+ <=> Acetyl-CoA + CO2 + NADH + H+ (R00209, EC 1.2.1.104). Catalysed by pyruvate dehydrogenase E1 component subunit alpha: 100243322, 100263880, 100264423; pyruvate dehydrogenase E1 component subunit beta: 100247469, 100250049, 100259931, 100264409; dihydrolipoyl dehydrogenase: 100246037, 100246616, 100251123; pyruvate dehydrogenase E2 component (dihydrolipoyllysine-residue acetyltransferase): 100243846, 100245266, 100249200, 100251405, 100261197.
4. Enzyme N6-(dihydrolipoyl)lysine <=> Enzyme N6-(lipoyl)lysine. Enzyme N6-(dihydrolipoyl)lysine + NAD+ <=> Enzyme N6-(lipoyl)lysine + NADH + H+ (R07618, EC 1.8.1.4). Catalysed by dihydrolipoyl dehydrogenase: 100246037, 100246616, 100251123.

## Further reactions
- Oxaloacetate <=> (S)-Malate. (S)-Malate + NAD+ <=> Oxaloacetate + NADH + H+ (R00342, EC 1.1.1.37). Catalysed by malate dehydrogenase: 100248145, 100253273, 100256452; malate dehydrogenase: MDH (100232859), 100232924, 100247511, 100253724, 100260994, 100265585.
- Phosphoenolpyruvate => Pyruvate. ATP + Pyruvate <=> ADP + Phosphoenolpyruvate (R00200, EC 2.7.1.40). Catalysed by pyruvate kinase: 100244565, 100246052, 100246758, 100247244, 100255318, 100255934, 100256253, 100257566, 100261276, 100262029, 100265797, 100267318, 100853352.
- Acetyl phosphate => Acetate. Acetyl phosphate + H2O <=> Acetate + Orthophosphate (R00317, EC 3.6.1.7). Catalysed by acylphosphatase: 100261830.
- Acetate <=> Acetyl adenylate. ATP + Acetate <=> Diphosphate + Acetyl adenylate (R00316, EC 6.2.1.1). Catalysed by acetyl-CoA synthetase: 100263518; acetate/butyrate---CoA ligase: 100244843, 100267152.
- Acetyl adenylate <=> Acetyl-CoA. Acetyl adenylate + CoA <=> AMP + Acetyl-CoA (R00236, EC 6.2.1.1). Catalysed by acetyl-CoA synthetase: 100263518; acetate/butyrate---CoA ligase: 100244843, 100267152.
- Acetyl-CoA => Acetoacetyl-CoA. 2 Acetyl-CoA <=> CoA + Acetoacetyl-CoA (R00238, EC 2.3.1.9). Catalysed by acetyl-CoA C-acetyltransferase: 100240809, 100855181.
- Acetyl-CoA => (S)-Malate. (S)-Malate + CoA <=> Acetyl-CoA + H2O + Glyoxylate (R00472, EC 2.3.3.9). Catalysed by malate synthase: 100261216.
- (S)-Malate <=> Pyruvate. (S)-Malate + NAD+ <=> Pyruvate + CO2 + NADH + H+ (R00214, EC 1.1.1.39). Catalysed by malate dehydrogenase (decarboxylating): 100241371, 100261633.
- Acetyl-CoA => Malonyl-CoA. ATP + Acetyl-CoA + HCO3- <=> ADP + Orthophosphate + Malonyl-CoA (R00742, EC 6.4.1.2). Catalysed by acetyl-CoA carboxylase, biotin carboxylase subunit: 100251795; acetyl-CoA carboxylase carboxyl transferase subunit alpha: 100256854, 100266499; acetyl-CoA carboxylase carboxyl transferase subunit beta: 132254425, accD (4025046); acetyl-CoA carboxylase biotin carboxyl carrier protein: 100254365, 100266760, 109123933; acetyl-CoA carboxylase / biotin carboxylase 1: 100247288.
- Acetyl-CoA => alpha-Isopropylmalate. alpha-Isopropylmalate + CoA <=> Acetyl-CoA + 3-Methyl-2-oxobutanoic acid + H2O (R01213, EC 2.3.3.13). Catalysed by 2-isopropylmalate synthase: 100249820.
- (R)-Lactate => Pyruvate. (R)-Lactate + 2 Ferricytochrome c <=> Pyruvate + 2 Ferrocytochrome c + 2 H+ (R00197, EC 1.1.2.4). Catalysed by D-lactate dehydrogenase (cytochrome): 100242784.
- Oxaloacetate <=> Phosphoenolpyruvate. ATP + Oxaloacetate <=> ADP + Phosphoenolpyruvate + CO2 (R00341, EC 4.1.1.49). Catalysed by phosphoenolpyruvate carboxykinase (ATP): 100256754.
- Phosphoenolpyruvate => Pyruvate. Nucleoside triphosphate + Pyruvate <=> NDP + Phosphoenolpyruvate (R02320, EC 2.7.1.40). Catalysed by pyruvate kinase: 100244565, 100246052, 100246758, 100247244, 100255318, 100255934, 100256253, 100257566, 100261276, 100262029, 100265797, 100267318, 100853352.
- (S)-Malate <=> Fumarate. (S)-Malate <=> Fumarate + H2O (R01082, EC 4.2.1.2). Catalysed by fumarate hydratase, class II: 100256208, 100264013.
- (S)-Lactate <=> Pyruvate. (S)-Lactate + NAD+ <=> Pyruvate + NADH + H+ (R00703, EC 1.1.1.27). Catalysed by L-lactate dehydrogenase: 100248878, 100250615.
- Ethanol <=> Acetaldehyde. Ethanol + NADP+ <=> Acetaldehyde + NADPH + H+ (R00746, EC 1.1.1.2). Catalysed by alcohol dehydrogenase (NADP+): 100241498, 100244158, 100249316, 100249597, 100254427, 100259758.
- Acetaldehyde <=> Acetate. Acetaldehyde + NAD+ + H2O <=> Acetate + NADH + H+ (R00710, EC 1.2.1.3). Catalysed by aldehyde dehydrogenase (NAD+): 100247106, 100248915, 100253650, 100259296, 100262043, 100262805, 100266331, 100267386; aldehyde dehydrogenase family 7 member A1: 100252622, 100261802.
- Ethanol <=> Acetaldehyde. Ethanol + NAD+ <=> Acetaldehyde + NADH + H+ (R00754, EC 1.1.1.1). Catalysed by alcohol dehydrogenase: 100254635, 100256495, ADH1 (100232853), ADH2 (100232854), ADH3 (100233102); S-(hydroxymethyl)glutathione dehydrogenase / alcohol dehydrogenase: 100245520, 100250105, 100258412, 100259248, 100264420.
- (R)-S-Lactoylglutathione => (R)-Lactate. (R)-S-Lactoylglutathione + H2O <=> Glutathione + (R)-Lactate (R01736, EC 3.1.2.6). Catalysed by hydroxyacylglutathione hydrolase: 100243205, 100250956.
- Methylglyoxal => (R)-Lactate. (R)-Lactate <=> Methylglyoxal + H2O (R09796, EC 4.2.1.130). Catalysed by D-lactate dehydratase: 100247956.
- (R)-S-Lactoylglutathione <=> Methylglyoxal. (R)-S-Lactoylglutathione <=> Glutathione + Methylglyoxal (R02530, EC 4.4.1.5). Catalysed by lactoylglutathione lyase: 100244888, 100247523, 100252461, 104880463.

## Compounds on the reference map, across all species
Pyruvate; Acetyl-CoA; Acetate; Oxaloacetate; Succinate; Formate; Thiamin diphosphate; Phosphoenolpyruvate; Malonyl-CoA; Acetaldehyde; Fumarate; (S)-Malate; (S)-Lactate; Acetyl phosphate; (R)-Lactate; Acetoacetyl-CoA; (S)-Lactaldehyde; Ethanol; Methylglyoxal; (R)-Lactaldehyde; (R)-2-Hydroxybutane-1,2,4-tricarboxylate; (R)-2-Ethylmalate; alpha-Isopropylmalate; Acetylenedicarboxylate; (R)-S-Lactoylglutathione; 2-Hydroxyethylenedicarboxylate; 2-(alpha-Hydroxyethyl)thiamine diphosphate; Acetyl adenylate; 2-Propylmalate; Enzyme N6-(lipoyl)lysine; Enzyme N6-(dihydrolipoyl)lysine; [Dihydrolipoyllysine-residue acetyltransferase] S-acetyldihydrolipoyllysine

## Modules complete in this genome
- C4-dicarboxylic acid cycle, NADP - malic enzyme type (M00172)
- CAM (Crassulacean acid metabolism), dark (M00168)
- Pyruvate oxidation, pyruvate => acetyl-CoA (M00307)
- CAM (Crassulacean acid metabolism), light (M00169)

## Related pathways
- Glycolysis / Gluconeogenesis; Citrate cycle (TCA cycle); Fatty acid biosynthesis; Alanine, aspartate and glutamate metabolism; Glycine, serine and threonine metabolism; Valine, leucine and isoleucine biosynthesis; Lysine biosynthesis; Glyoxylate and dicarboxylate metabolism; Propanoate metabolism; Butanoate metabolism; Nicotinate and nicotinamide metabolism
